Lipoprotein biosynthesis (diacylglyceryl transfer) in Ligilactobacillus salitolerans

Class: Protein modification. Proteins placed by automatic annotation (unreviewed entries).

Member: phosphatidylglycerol--prolipoprotein diacylglyceryl transferase (EC 2.5.1.145). Genes: lgt (LFYK43_18550, A0A401IV57)
  L-cysteinyl-[prolipoprotein] + a 1,2-diacyl-sn-glycero-3-phospho-(1'-sn-glycerol) = an S-1,2-diacyl-sn-glyceryl-L-cysteinyl-[prolipoprotein] + sn-glycerol 1-phosphate + H(+) [RHEA:56712]
